D-Amino acid metabolism - Thalassobellus suaedae
KEGG pathway tsx00470
Organism: Thalassobellus suaedae (Prokaryotes > Bacteria > Bacteroidota > Thalassobellus)
Genes are placed on KEGG's reference pathway by orthology. The organism may not use every step.
Only part of this genome's gene assignments is listed here.
Class: Metabolism > Metabolism of other amino acids

[Hydroxyproline degradation, trans-4-hydroxy-L-proline => 2-oxoglutarate (module M00948, partly present)]
Step 1: Hydroxyproline <=> cis-4-Hydroxy-D-proline (R03296, EC 5.1.1.8). Catalysed by 4-hydroxyproline epimerase: RHP49_13330.
Step 2: cis-4-Hydroxy-D-proline => 1-Pyrroline-4-hydroxy-2-carboxylate. Reaction R11428.
Step 3: 1-Pyrroline-4-hydroxy-2-carboxylate => 2,5-Dioxopentanoate. 1-Pyrroline-4-hydroxy-2-carboxylate + H2O <=> 2,5-Dioxopentanoate + Ammonia (R02280, EC 3.5.4.22). Catalysed by 1-pyrroline-4-hydroxy-2-carboxylate deaminase: RHP49_13340.
Step 4: 2,5-Dioxopentanoate => 2-Oxoglutarate. 2,5-Dioxopentanoate + NADP+ + H2O <=> 2-Oxoglutarate + NADPH + H+ (R00264, EC 1.2.1.26). Catalysed by 2,5-dioxopentanoate dehydrogenase: RHP49_00140, RHP49_13335.

[Further reactions]
  L-Alanine <=> D-Alanine (R00401, EC 5.1.1.1). Catalysed by alanine racemase: alr (RHP49_07510).
  D-Alanine => D-Alanyl-D-alanine. ATP + 2 D-Alanine <=> ADP + Orthophosphate + D-Alanyl-D-alanine (R01150, EC 6.3.2.4). Catalysed by D-alanine-D-alanine ligase: RHP49_03505.
  D-Glutamate => UDP-N-acetylmuramoyl-L-alanyl-D-glutamate. ATP + UDP-N-acetylmuramoyl-L-alanine + D-Glutamate <=> ADP + Orthophosphate + UDP-N-acetylmuramoyl-L-alanyl-D-glutamate (R02783, EC 6.3.2.9). Catalysed by UDP-N-acetylmuramoylalanine--D-glutamate ligase: murD (RHP49_10265).
  L-Glutamate <=> D-Glutamate (R00260, EC 5.1.1.3). Catalysed by glutamate racemase: murI (RHP49_08925).
  D-Phenylalanine => Phenylpyruvate. D-Phenylalanine + H2O + Quinone <=> Phenylpyruvate + Ammonia + Hydroquinone (R01374, EC 1.4.5.1). Catalysed by D-amino-acid dehydrogenase: RHP49_13325.
  LL-2,6-Diaminoheptanedioate <=> meso-2,6-Diaminoheptanedioate (R02735, EC 5.1.1.7). Catalysed by diaminopimelate epimerase: dapF (RHP49_12305).
  meso-2,6-Diaminoheptanedioate => L-Lysine. meso-2,6-Diaminoheptanedioate <=> L-Lysine + CO2 (R00451, EC 4.1.1.20). Catalysed by diaminopimelate decarboxylase: lysA (RHP49_01285).
